Lipooligosaccharide biosynthesis in Paraburkholderia dinghuensis

Class: Bacterial outer membrane biogenesis. Proteins placed by automatic annotation (unreviewed entries).

Other members. Genes: D1Y85_04625 (A0A3N6MX32)
